L-rhamnose metabolism in Paraburkholderia bannensis

Class: Carbohydrate metabolism. Proteins placed by automatic annotation (unreviewed entries).

Member: L-rhamnose mutarotase (EC 5.1.3.32). Genes: rhaM (F4827_001658, A0A7W9TWR5)
  alpha-L-rhamnose = beta-L-rhamnose [RHEA:25584]
